Cyanoamino acid metabolism in unclassified Muribaculaceae (metagenomic species pangenome msp_0880)
Subsystem of Gut microbiome atlas model msp_0880, a genome-scale metabolic model of unclassified Muribaculaceae (metagenomic species pangenome msp_0880). It holds 5 reactions.
The model file names no subsystems; reactions are grouped by the subsystem or pathway that their identifiers have in BiGG, VMH, KEGG or MetaCyc, so a group may be only a fragment of its pathway.

reaction | equation | compartment | EC | gene rule | PMID
rxn01377: gamma-Amino-gamma-cyanobutanoate aminohydrolase | NH3 + L-Glutamate → 2 H2O + H+ + 4-Amino-4-cyanobutanoic acid | cytosol | 3.5.5.1 | - | -
rxn02139: amygdalin beta-glucosidase | H2O + (R)-Amygdalin → D-Glucose + (R)-Prunasin | cytosol | 3.2.1.117 | - | -
rxn01860: (R)-Prunasin beta-D-glucohydrolase | H2O + (R)-Prunasin → D-Glucose + Mandelonitrile | cytosol | 3.2.1.118 | - | -
rxn02525: alpha-Aminopropiononitrile aminohydrolase | NH3 + Alanine → 2 H2O + H+ + alpha-Aminopropiononitrile | cytosol | 3.5.5.1 | - | -
rxn09519: nitrilase | NH3 + L-Alanine → 2 H2O + H+ + alpha-Aminopropiononitrile | cytosol | 3.5.5.1 | - | -